Pathway: Mannose type O-glycan biosynthesis - Rothia terrae
KEGG pathway rter00515
Organism: Rothia terrae (Prokaryotes > Bacteria > Actinomycetota > Rothia)
Derived from the reference map by orthology, which does not show that the pathway is active here.
Class: Metabolism > Glycan biosynthesis and metabolism

Reactions
Dolichyl phosphate D-mannose + [Protein]-L-serine => (Man)1 (Ser/Thr)1. Dolichyl phosphate D-mannose + [Protein]-L-serine <=> Dolichyl phosphate + G13027 (R07620, EC 2.4.1.109). Catalysed by dolichyl-phosphate-mannose-protein mannosyltransferase: IDM49_08960.
